Ribosome - Candidatus Wolbachia massiliensis
KEGG pathway wms03010
Organism: Candidatus Wolbachia massiliensis (Prokaryotes > Bacteria > Alphaproteobacteria > Wolbachia)
Derived from the reference map by orthology, which does not show that the pathway is active here.
Only part of this genome's gene assignments is listed here.
Class: Genetic Information Processing > Translation

Genes
- rplN (ID128_04195): large subunit ribosomal protein L14 [K02874]
- rplP (ID128_04180): large subunit ribosomal protein L16 [K02878]
- rplQ (ID128_04265): large subunit ribosomal protein L17 [K02879]
- rplB (ID128_04160): large subunit ribosomal protein L2 [K02886]
- rplT (ID128_03275): large subunit ribosomal protein L20 [K02887]
- rplU (ID128_04080): large subunit ribosomal protein L21 [K02888]
- rplV (ID128_04170): large subunit ribosomal protein L22 [K02890]
- ID128_04200: 50S ribosomal protein L24 [K02895]
- rpmA (ID128_04085): large subunit ribosomal protein L27 [K02899]
- rpmB (ID128_05280): large subunit ribosomal protein L28 [K02902]
- rplC (ID128_04145): large subunit ribosomal protein L3 [K02906]
- rpmE (ID128_00645): large subunit ribosomal protein L31 [K02909]
- rpmF (ID128_03355): large subunit ribosomal protein L32 [K02911]
- rpmG (ID128_00825): large subunit ribosomal protein L33 [K02913]
- rpmH (ID128_02530): large subunit ribosomal protein L34 [K02914]
- rpmI (ID128_03280): large subunit ribosomal protein L35 [K02916]
- rpmJ (ID128_00065): large subunit ribosomal protein L36 [K02919]
- rplE (ID128_04205): large subunit ribosomal protein L5 [K02931]
- rplL (ID128_00740): large subunit ribosomal protein L7/L12 [K02935]
- ID128_03770: 30S ribosomal protein S1 [K02945]
- rpsK (ID128_04255): small subunit ribosomal protein S11 [K02948]
- rpsM (ID128_04250): small subunit ribosomal protein S13 [K02952]
- rpsN (ID128_04210): small subunit ribosomal protein S14 [K02954]
- rpsO (ID128_05645): small subunit ribosomal protein S15 [K02956]
- rpsP (ID128_05850): small subunit ribosomal protein S16 [K02959]
- rpsQ (ID128_04190): small subunit ribosomal protein S17 [K02961]
- rpsS (ID128_04165): small subunit ribosomal protein S19 [K02965]
- rpsB (ID128_05145): small subunit ribosomal protein S2 [K02967]
- rpsC (ID128_04175): small subunit ribosomal protein S3 [K02982]
- rpsD (ID128_05995): small subunit ribosomal protein S4 [K02986]
- rpsE (ID128_04230): small subunit ribosomal protein S5 [K02988]
- rpsG (ID128_00790): small subunit ribosomal protein S7 [K02992]
- rpsH (ID128_04215): small subunit ribosomal protein S8 [K02994]
- rpsI (ID128_03405): small subunit ribosomal protein S9 [K02996]
